# Cell cycle organisation > mitosis and meiosis > meiotic recombination > DNA strand exchange > RPA presynaptic filament assembly factor complex

Organism: Solanum tuberosum
Source: MapMan bin assignment (PLAZA 5.0)

Cell cycle organisation > mitosis and meiosis > meiotic recombination > DNA strand exchange > RPA presynaptic filament assembly factor complex > component RPA1 (2):
- LOC102580048 (replication protein A 70 kDa DNA-binding subunit A)
- LOC102589752 (replication protein A 70 kDa DNA-binding subunit B)

Cell cycle organisation > mitosis and meiosis > meiotic recombination > DNA strand exchange > RPA presynaptic filament assembly factor complex > component RPA2 (2):
LOC102587963 LOC102590057

Cell cycle organisation > mitosis and meiosis > meiotic recombination > DNA strand exchange > RPA presynaptic filament assembly factor complex > component RPA3 (2):
LOC102600870, LOC102606244

Identifier: 13.3.5.4.4
Parent bin: Cell cycle organisation > mitosis and meiosis > meiotic recombination > DNA strand exchange
Child terms with annotated genes: Cell cycle organisation > mitosis and meiosis > meiotic recombination > DNA strand exchange > RPA presynaptic filament assembly factor complex > component RPA1 (2); Cell cycle organisation > mitosis and meiosis > meiotic recombination > DNA strand exchange > RPA presynaptic filament assembly factor complex > component RPA2 (2); Cell cycle organisation > mitosis and meiosis > meiotic recombination > DNA strand exchange > RPA presynaptic filament assembly factor complex > component RPA3 (2)
